A KEGG organism pathway
Organism: Cronobacter universalis (Prokaryotes > Bacteria > Enterobacteria > Cronobacter)
Genes are placed on KEGG's reference pathway by orthology. The organism may not use every step.

## Reactions
* L-Selenocysteine => L-Alanine + Hydrogen selenide. L-Selenocysteine + Reduced acceptor <=> Hydrogen selenide + L-Alanine + Acceptor (R03599, EC 4.4.1.16). Catalysed by cysteine desulfurase / selenocysteine lyase: AFK65_08570.
* Hydrogen selenide => Selenophosphoric acid. ATP + Hydrogen selenide + H2O <=> AMP + Selenophosphoric acid + Orthophosphate (R03595, EC 2.7.9.3). Catalysed by selenide, water dikinase: AFK65_08225.
* L-Seryl-tRNA(Sec) + Selenophosphoric acid => L-Selenocysteinyl-tRNA(Sec). L-Seryl-tRNA(Sec) + Selenophosphoric acid <=> L-Selenocysteinyl-tRNA(Sec) + Orthophosphate (R08219, EC 2.9.1.1). Catalysed by L-seryl-tRNA(Ser) seleniumtransferase: AFK65_00450, AFK65_16870.
* Selenate => Adenylyl selenate. ATP + Selenate <=> Diphosphate + Adenylyl selenate (R04929, EC 2.7.7.4). Catalysed by sulfate adenylyltransferase subunit 1: cysN (AFK65_15455); sulfate adenylyltransferase subunit 2: AFK65_15460.
* Se-Methyl-L-selenocysteine => Methaneselenol. Se-Methyl-L-selenocysteine + H2O <=> Pyruvate + Ammonia + Methaneselenol (R09366, EC 4.4.1.1). Catalysed by cystathionine gamma-lyase: AFK65_05410.
* L-Selenocysteine => L-Selenocystathionine. O-Phosphorylhomoserine + L-Selenocysteine <=> L-Selenocystathionine + Orthophosphate (R04944, EC 2.5.1.48). Catalysed by cystathionine gamma-synthase: AFK65_00685.
* L-Selenocystathionine => Selenohomocysteine. L-Selenocystathionine + H2O <=> Selenohomocysteine + Ammonia + Pyruvate (R04941, EC 4.4.1.13). Catalysed by cysteine-S-conjugate beta-lyase: AFK65_16780; cysteine-S-conjugate beta-lyase: AFK65_09095, AFK65_12055.
* Selenohomocysteine => L-Selenomethionine. Selenohomocysteine + 5-Methyltetrahydropteroyltri-L-glutamate <=> L-Selenomethionine + Tetrahydropteroyltri-L-glutamate (R09365, EC 2.1.1.13, 2.1.1.14). Catalysed by 5-methyltetrahydrofolate--homocysteine methyltransferase: metH (AFK65_17770); 5-methyltetrahydropteroyltriglutamate--homocysteine methyltransferase: AFK65_01390.
* L-Selenomethionine => Methaneselenol. L-Selenomethionine + H2O <=> Methaneselenol + Ammonia + 2-Oxobutanoate (R04770, EC 4.4.1.1). Catalysed by cystathionine gamma-lyase: AFK65_05410.
* L-Selenomethionine => Selenomethionyl-tRNA(Met). ATP + L-Selenomethionine + tRNA(Met) <=> AMP + Diphosphate + Selenomethionyl-tRNA(Met) (R04773, EC 6.1.1.10). Catalysed by methionyl-tRNA synthetase: metG (AFK65_13135).
* L-Selenocysteine => L-Selenocystathionine. O-Succinyl-L-homoserine + L-Selenocysteine <=> L-Selenocystathionine + Succinate (R04946, EC 2.5.1.48). Catalysed by cystathionine gamma-synthase: AFK65_00685.
* Selenate => Selenite. Selenite + H2O + Ferricytochrome c <=> Selenate + Ferrocytochrome c (R07229, EC 1.97.1.9). Catalysed by Tat-targeted selenate reductase subunit YnfE: AFK65_10430.
* Selenite => Hydrogen selenide. Hydrogen selenide + 3 NADP+ + 3 H2O <=> Selenite + 3 NADPH + 5 H+ (R03596, EC 1.8.1.9). Catalysed by thioredoxin reductase (NADPH): AFK65_06920.
* Methylselenic acid => Methaneselenol. 2 NADPH + 2 H+ + Methylselenic acid <=> 2 NADP+ + 2 H2O + Methaneselenol (R09372, EC 1.8.1.9). Catalysed by thioredoxin reductase (NADPH): AFK65_06920.

## Compounds on the reference map, across all species
Protein; L-Alanine; Hydrogen selenide; Dimethyl selenide; Selenophosphoric acid; L-Selenomethionine; Selenomethionyl-tRNA(Met); Selenite; Adenylyl selenate; L-Selenocysteine; Se-Methyl-L-selenocysteine; Se-Methylselenomethionine; gamma-Glutamyl-Se-methylselenocysteine; Selenate; Selenohomocysteine; L-Selenocystathionine; Methaneselenol; L-Seryl-tRNA(Sec); L-Selenocysteinyl-tRNA(Sec); O-Phosphoseryl-tRNA(Sec); Selenodiglutathione; Glutathioselenol; Trimethylselenonium; 1-Methylseleno-N-acetyl-D-galactosamine; Methylselenic acid; Methylselenopyruvate; Methylselenocysteine Se-oxide

The pathway described above: Selenocompound metabolism - Cronobacter universalis
KEGG pathway cui00450
Class: Metabolism > Metabolism of other amino acids
